RNA biosynthesis > RNA polymerase II-dependent transcription > transcription initiation > TFIIh basal transcription factor complex > core module > component TFB5
Brassica rapa, MapMan bin assignment (PLAZA 5.0)

Identifier: 15.3.3.5.1.7
Parent bin: RNA biosynthesis > RNA polymerase II-dependent transcription > transcription initiation > TFIIh basal transcription factor complex > core module

Genes assigned to this bin (2):
- BraA06t24109Z
- BraA08t35207Z
